Organism: Capsella rubella
Source: PlantRegMap (part 1 of 5)
Method: promoter scan with the factor's binding motif, no further support

Genes with the motif in their promoter (6790):
Carubv10000012m.g, Carubv10000014m.g, Carubv10000020m.g, Carubv10000021m.g, Carubv10000022m.g, Carubv10000026m.g, Carubv10000029m.g, Carubv10000034m.g, Carubv10000038m.g, Carubv10000045m.g, Carubv10000046m.g, Carubv10000047m.g, Carubv10000048m.g, Carubv10000051m.g, Carubv10000058m.g, Carubv10000062m.g, Carubv10000066m.g, Carubv10000068m.g, Carubv10000072m.g, Carubv10000075m.g, Carubv10000076m.g, Carubv10000077m.g, Carubv10000080m.g, Carubv10000085m.g, Carubv10000090m.g,
Carubv10000093m.g, Carubv10000094m.g, Carubv10000095m.g, Carubv10000104m.g, Carubv10000105m.g, Carubv10000107m.g, Carubv10000108m.g, Carubv10000109m.g, Carubv10000110m.g, Carubv10000113m.g, Carubv10000114m.g, Carubv10000115m.g, Carubv10000120m.g, Carubv10000122m.g, Carubv10000123m.g, Carubv10000124m.g, Carubv10000133m.g, Carubv10000149m.g, Carubv10000150m.g, Carubv10000154m.g, Carubv10000158m.g, Carubv10000161m.g, Carubv10000168m.g, Carubv10000172m.g, Carubv10000173m.g,
Carubv10000181m.g, Carubv10000182m.g, Carubv10000183m.g, Carubv10000186m.g, Carubv10000188m.g, Carubv10000190m.g, Carubv10000191m.g, Carubv10000200m.g, Carubv10000203m.g, Carubv10000208m.g, Carubv10000209m.g, Carubv10000211m.g, Carubv10000213m.g, Carubv10000219m.g, Carubv10000221m.g, Carubv10000223m.g, Carubv10000224m.g, Carubv10000229m.g, Carubv10000234m.g, Carubv10000237m.g, Carubv10000241m.g, Carubv10000243m.g, Carubv10000244m.g, Carubv10000247m.g, Carubv10000253m.g,
Carubv10000255m.g, Carubv10000256m.g, Carubv10000257m.g, Carubv10000259m.g, Carubv10000261m.g, Carubv10000265m.g, Carubv10000270m.g, Carubv10000274m.g, Carubv10000282m.g, Carubv10000297m.g, Carubv10000301m.g, Carubv10000308m.g, Carubv10000318m.g, Carubv10000322m.g, Carubv10000324m.g, Carubv10000329m.g, Carubv10000330m.g, Carubv10000331m.g, Carubv10000339m.g, Carubv10000340m.g, Carubv10000345m.g, Carubv10000349m.g, Carubv10000356m.g, Carubv10000360m.g, Carubv10000362m.g,
Carubv10000365m.g, Carubv10000367m.g, Carubv10000368m.g, Carubv10000370m.g, Carubv10000377m.g, Carubv10000379m.g, Carubv10000380m.g, Carubv10000381m.g, Carubv10000389m.g, Carubv10000392m.g, Carubv10000400m.g, Carubv10000402m.g, Carubv10000405m.g, Carubv10000411m.g, Carubv10000412m.g, Carubv10000413m.g, Carubv10000415m.g, Carubv10000416m.g, Carubv10000418m.g, Carubv10000419m.g, Carubv10000420m.g, Carubv10000422m.g, Carubv10000423m.g, Carubv10000426m.g, Carubv10000430m.g,
Carubv10000437m.g, Carubv10000439m.g, Carubv10000440m.g, Carubv10000441m.g, Carubv10000442m.g, Carubv10000446m.g, Carubv10000457m.g, Carubv10000458m.g, Carubv10000460m.g, Carubv10000466m.g, Carubv10000472m.g, Carubv10000474m.g, Carubv10000475m.g, Carubv10000479m.g, Carubv10000481m.g, Carubv10000485m.g, Carubv10000488m.g, Carubv10000489m.g, Carubv10000493m.g, Carubv10000495m.g, Carubv10000497m.g, Carubv10000505m.g, Carubv10000506m.g, Carubv10000510m.g, Carubv10000511m.g,
Carubv10000512m.g, Carubv10000515m.g, Carubv10000516m.g, Carubv10000519m.g, Carubv10000522m.g, Carubv10000525m.g, Carubv10000526m.g, Carubv10000534m.g, Carubv10000537m.g, Carubv10000542m.g, Carubv10000544m.g, Carubv10000546m.g, Carubv10000556m.g, Carubv10000559m.g, Carubv10000564m.g, Carubv10000567m.g, Carubv10000568m.g, Carubv10000569m.g, Carubv10000570m.g, Carubv10000573m.g, Carubv10000580m.g, Carubv10000582m.g, Carubv10000585m.g, Carubv10000596m.g, Carubv10000597m.g,
Carubv10000599m.g, Carubv10000600m.g, Carubv10000603m.g, Carubv10000606m.g, Carubv10000609m.g, Carubv10000611m.g, Carubv10000612m.g, Carubv10000613m.g, Carubv10000615m.g, Carubv10000616m.g, Carubv10000617m.g, Carubv10000620m.g, Carubv10000621m.g, Carubv10000622m.g, Carubv10000625m.g, Carubv10000627m.g, Carubv10000632m.g, Carubv10000633m.g, Carubv10000640m.g, Carubv10000647m.g, Carubv10000652m.g, Carubv10000653m.g, Carubv10000654m.g, Carubv10000657m.g, Carubv10000658m.g,
Carubv10000660m.g, Carubv10000661m.g, Carubv10000669m.g, Carubv10000672m.g, Carubv10000674m.g, Carubv10000683m.g, Carubv10000684m.g, Carubv10000685m.g, Carubv10000688m.g, Carubv10000693m.g, Carubv10000695m.g, Carubv10000696m.g, Carubv10000697m.g, Carubv10000700m.g, Carubv10000703m.g, Carubv10000704m.g, Carubv10000706m.g, Carubv10000708m.g, Carubv10000709m.g, Carubv10000717m.g, Carubv10000725m.g, Carubv10000732m.g, Carubv10000733m.g, Carubv10000736m.g, Carubv10000742m.g,
Carubv10000749m.g, Carubv10000750m.g, Carubv10000754m.g, Carubv10000757m.g, Carubv10000762m.g, Carubv10000765m.g, Carubv10000767m.g, Carubv10000769m.g, Carubv10000775m.g, Carubv10000777m.g, Carubv10000779m.g, Carubv10000785m.g, Carubv10000786m.g, Carubv10000788m.g, Carubv10000795m.g, Carubv10000796m.g, Carubv10000808m.g, Carubv10000812m.g, Carubv10000813m.g, Carubv10000814m.g, Carubv10000818m.g, Carubv10000822m.g, Carubv10000825m.g, Carubv10000828m.g, Carubv10000833m.g,
Carubv10000835m.g, Carubv10000836m.g, Carubv10000837m.g, Carubv10000841m.g, Carubv10000844m.g, Carubv10000846m.g, Carubv10000847m.g, Carubv10000849m.g, Carubv10000851m.g, Carubv10000854m.g, Carubv10000855m.g, Carubv10000856m.g, Carubv10000859m.g, Carubv10000861m.g, Carubv10000863m.g, Carubv10000864m.g, Carubv10000867m.g, Carubv10000868m.g, Carubv10000872m.g, Carubv10000873m.g, Carubv10000876m.g, Carubv10000879m.g, Carubv10000884m.g, Carubv10000885m.g, Carubv10000886m.g,
Carubv10000888m.g, Carubv10000906m.g, Carubv10000908m.g, Carubv10000913m.g, Carubv10000915m.g, Carubv10000921m.g, Carubv10000926m.g, Carubv10000930m.g, Carubv10000936m.g, Carubv10000938m.g, Carubv10000939m.g, Carubv10000941m.g, Carubv10000946m.g, Carubv10000948m.g, Carubv10000949m.g, Carubv10000955m.g, Carubv10000956m.g, Carubv10000960m.g, Carubv10000965m.g, Carubv10000968m.g, Carubv10000976m.g, Carubv10000978m.g, Carubv10000979m.g, Carubv10000982m.g, Carubv10000984m.g,
Carubv10000986m.g, Carubv10000987m.g, Carubv10000989m.g, Carubv10000996m.g, Carubv10001004m.g, Carubv10001015m.g, Carubv10001021m.g, Carubv10001022m.g, Carubv10001025m.g, Carubv10001027m.g, Carubv10001030m.g, Carubv10001034m.g, Carubv10001036m.g, Carubv10001040m.g, Carubv10001043m.g, Carubv10001048m.g, Carubv10001050m.g, Carubv10001052m.g, Carubv10001054m.g, Carubv10001061m.g, Carubv10001065m.g, Carubv10001068m.g, Carubv10001069m.g, Carubv10001078m.g, Carubv10001093m.g,
Carubv10001102m.g, Carubv10001103m.g, Carubv10001110m.g, Carubv10001122m.g, Carubv10001127m.g, Carubv10001133m.g, Carubv10001136m.g, Carubv10001144m.g, Carubv10001145m.g, Carubv10001154m.g, Carubv10001157m.g, Carubv10001158m.g, Carubv10001159m.g, Carubv10001161m.g, Carubv10001162m.g, Carubv10001164m.g, Carubv10001165m.g, Carubv10001168m.g, Carubv10001170m.g, Carubv10001175m.g, Carubv10001181m.g, Carubv10001190m.g, Carubv10001197m.g, Carubv10001198m.g, Carubv10001202m.g,
Carubv10001205m.g, Carubv10001208m.g, Carubv10001209m.g, Carubv10001210m.g, Carubv10001211m.g, Carubv10001217m.g, Carubv10001219m.g, Carubv10001223m.g, Carubv10001226m.g, Carubv10001233m.g, Carubv10001236m.g, Carubv10001242m.g, Carubv10001244m.g, Carubv10001246m.g, Carubv10001247m.g, Carubv10001251m.g, Carubv10001252m.g, Carubv10001253m.g, Carubv10001264m.g, Carubv10001271m.g, Carubv10001277m.g, Carubv10001291m.g, Carubv10001292m.g, Carubv10001293m.g, Carubv10001305m.g,
Carubv10001307m.g, Carubv10001309m.g, Carubv10001312m.g, Carubv10001315m.g, Carubv10001319m.g, Carubv10001320m.g, Carubv10001324m.g, Carubv10001328m.g, Carubv10001331m.g, Carubv10001335m.g, Carubv10001336m.g, Carubv10001340m.g, Carubv10001353m.g, Carubv10001356m.g, Carubv10001359m.g, Carubv10001364m.g, Carubv10001365m.g, Carubv10001366m.g, Carubv10001372m.g, Carubv10001373m.g, Carubv10001382m.g, Carubv10001393m.g, Carubv10001397m.g, Carubv10001403m.g, Carubv10001406m.g,
Carubv10001407m.g, Carubv10001410m.g, Carubv10001412m.g, Carubv10001418m.g, Carubv10001420m.g, Carubv10001422m.g, Carubv10001423m.g, Carubv10001432m.g, Carubv10001438m.g, Carubv10001452m.g, Carubv10001453m.g, Carubv10001454m.g, Carubv10001456m.g, Carubv10001459m.g, Carubv10001462m.g, Carubv10001466m.g, Carubv10001467m.g, Carubv10001476m.g, Carubv10001482m.g, Carubv10001483m.g, Carubv10001485m.g, Carubv10001491m.g, Carubv10001494m.g, Carubv10001499m.g, Carubv10001504m.g,
Carubv10001513m.g, Carubv10001514m.g, Carubv10001518m.g, Carubv10001520m.g, Carubv10001526m.g, Carubv10001530m.g, Carubv10001531m.g, Carubv10001534m.g, Carubv10001535m.g, Carubv10001539m.g, Carubv10001543m.g, Carubv10001551m.g, Carubv10001556m.g, Carubv10001563m.g, Carubv10001579m.g, Carubv10001580m.g, Carubv10001581m.g, Carubv10001582m.g, Carubv10001583m.g, Carubv10001587m.g, Carubv10001590m.g, Carubv10001601m.g, Carubv10001606m.g, Carubv10001608m.g, Carubv10001612m.g,
Carubv10001621m.g, Carubv10001624m.g, Carubv10001627m.g, Carubv10001638m.g, Carubv10001645m.g, Carubv10001652m.g, Carubv10001658m.g, Carubv10001660m.g, Carubv10001662m.g, Carubv10001663m.g, Carubv10001665m.g, Carubv10001679m.g, Carubv10001682m.g, Carubv10001690m.g, Carubv10001691m.g, Carubv10001695m.g, Carubv10001707m.g, Carubv10001712m.g, Carubv10001713m.g, Carubv10001715m.g, Carubv10001716m.g, Carubv10001719m.g, Carubv10001726m.g, Carubv10001734m.g, Carubv10001736m.g,
Carubv10001737m.g, Carubv10001741m.g, Carubv10001749m.g, Carubv10001754m.g, Carubv10001761m.g, Carubv10001767m.g, Carubv10001771m.g, Carubv10001775m.g, Carubv10001779m.g, Carubv10001782m.g, Carubv10001783m.g, Carubv10001787m.g, Carubv10001798m.g, Carubv10001809m.g, Carubv10001813m.g, Carubv10001815m.g, Carubv10001818m.g, Carubv10001819m.g, Carubv10001820m.g, Carubv10001826m.g, Carubv10001828m.g, Carubv10001835m.g, Carubv10001840m.g, Carubv10001856m.g, Carubv10001860m.g,
Carubv10001862m.g, Carubv10001866m.g, Carubv10001870m.g, Carubv10001872m.g, Carubv10001875m.g, Carubv10001881m.g, Carubv10001887m.g, Carubv10001889m.g, Carubv10001891m.g, Carubv10001892m.g, Carubv10001893m.g, Carubv10001895m.g, Carubv10001896m.g, Carubv10001904m.g, Carubv10001909m.g, Carubv10001913m.g, Carubv10001920m.g, Carubv10001921m.g, Carubv10001923m.g, Carubv10001924m.g, Carubv10001926m.g, Carubv10001928m.g, Carubv10001929m.g, Carubv10001934m.g, Carubv10001936m.g,
Carubv10001943m.g, Carubv10001950m.g, Carubv10001953m.g, Carubv10001954m.g, Carubv10001956m.g, Carubv10001958m.g, Carubv10001959m.g, Carubv10001963m.g, Carubv10001973m.g, Carubv10001974m.g, Carubv10001975m.g, Carubv10001981m.g, Carubv10001982m.g, Carubv10001993m.g, Carubv10001995m.g, Carubv10001998m.g, Carubv10002004m.g, Carubv10002008m.g, Carubv10002009m.g, Carubv10002013m.g, Carubv10002018m.g, Carubv10002019m.g, Carubv10002020m.g, Carubv10002022m.g, Carubv10002025m.g,
Carubv10002026m.g, Carubv10002027m.g, Carubv10002030m.g, Carubv10002036m.g, Carubv10002037m.g, Carubv10002038m.g, Carubv10002041m.g, Carubv10002045m.g, Carubv10002050m.g, Carubv10002052m.g, Carubv10002057m.g, Carubv10002061m.g, Carubv10002064m.g, Carubv10002073m.g, Carubv10002076m.g, Carubv10002077m.g, Carubv10002079m.g, Carubv10002081m.g, Carubv10002084m.g, Carubv10002091m.g, Carubv10002098m.g, Carubv10002106m.g, Carubv10002113m.g, Carubv10002120m.g, Carubv10002121m.g,
Carubv10002122m.g, Carubv10002123m.g, Carubv10002133m.g, Carubv10002147m.g, Carubv10002162m.g, Carubv10002166m.g, Carubv10002167m.g, Carubv10002180m.g, Carubv10002184m.g, Carubv10002189m.g, Carubv10002191m.g, Carubv10002197m.g, Carubv10002198m.g, Carubv10002213m.g, Carubv10002214m.g, Carubv10002216m.g, Carubv10002222m.g, Carubv10002227m.g, Carubv10002230m.g, Carubv10002236m.g, Carubv10002244m.g, Carubv10002249m.g, Carubv10002253m.g, Carubv10002263m.g, Carubv10002269m.g,
Carubv10002270m.g, Carubv10002273m.g, Carubv10002274m.g, Carubv10002276m.g, Carubv10002285m.g, Carubv10002289m.g, Carubv10002293m.g, Carubv10002297m.g, Carubv10002300m.g, Carubv10002303m.g, Carubv10002304m.g, Carubv10002306m.g, Carubv10002323m.g, Carubv10002330m.g, Carubv10002333m.g, Carubv10002334m.g, Carubv10002338m.g, Carubv10002342m.g, Carubv10002347m.g, Carubv10002349m.g, Carubv10002353m.g, Carubv10002362m.g, Carubv10002365m.g, Carubv10002369m.g, Carubv10002372m.g,
Carubv10002378m.g, Carubv10002381m.g, Carubv10002384m.g, Carubv10002387m.g, Carubv10002389m.g, Carubv10002411m.g, Carubv10002417m.g, Carubv10002421m.g, Carubv10002422m.g, Carubv10002423m.g, Carubv10002427m.g, Carubv10002432m.g, Carubv10002439m.g, Carubv10002440m.g, Carubv10002443m.g, Carubv10002448m.g, Carubv10002454m.g, Carubv10002457m.g, Carubv10002466m.g, Carubv10002472m.g, Carubv10002477m.g, Carubv10002479m.g, Carubv10002480m.g, Carubv10002487m.g, Carubv10002498m.g,
Carubv10002500m.g, Carubv10002502m.g, Carubv10002507m.g, Carubv10002509m.g, Carubv10002516m.g, Carubv10002520m.g, Carubv10002526m.g, Carubv10002531m.g, Carubv10002535m.g, Carubv10002541m.g, Carubv10002555m.g, Carubv10002565m.g, Carubv10002566m.g, Carubv10002569m.g, Carubv10002571m.g, Carubv10002572m.g, Carubv10002582m.g, Carubv10002595m.g, Carubv10002596m.g, Carubv10002598m.g, Carubv10002600m.g, Carubv10002601m.g, Carubv10002615m.g, Carubv10002618m.g, Carubv10002619m.g,
Carubv10002620m.g, Carubv10002622m.g, Carubv10002629m.g, Carubv10002634m.g, Carubv10002637m.g, Carubv10002638m.g, Carubv10002639m.g, Carubv10002640m.g, Carubv10002649m.g, Carubv10002662m.g, Carubv10002669m.g, Carubv10002670m.g, Carubv10002672m.g, Carubv10002674m.g, Carubv10002675m.g, Carubv10002676m.g, Carubv10002682m.g, Carubv10002683m.g, Carubv10002691m.g, Carubv10002698m.g, Carubv10002699m.g, Carubv10002702m.g, Carubv10002707m.g, Carubv10002711m.g, Carubv10002712m.g,
Carubv10002723m.g, Carubv10002727m.g, Carubv10002733m.g, Carubv10002735m.g, Carubv10002740m.g, Carubv10002742m.g, Carubv10002743m.g, Carubv10002747m.g, Carubv10002753m.g, Carubv10002754m.g, Carubv10002756m.g, Carubv10002761m.g, Carubv10002763m.g, Carubv10002764m.g, Carubv10002767m.g, Carubv10002768m.g, Carubv10002775m.g, Carubv10002776m.g, Carubv10002780m.g, Carubv10002785m.g, Carubv10002786m.g, Carubv10002787m.g, Carubv10002791m.g, Carubv10002792m.g, Carubv10002804m.g,
Carubv10002807m.g, Carubv10002816m.g, Carubv10002821m.g, Carubv10002822m.g, Carubv10002832m.g, Carubv10002846m.g, Carubv10002848m.g, Carubv10002852m.g, Carubv10002863m.g, Carubv10002865m.g, Carubv10002867m.g, Carubv10002878m.g, Carubv10002879m.g, Carubv10002891m.g, Carubv10002896m.g, Carubv10002902m.g, Carubv10002903m.g, Carubv10002905m.g, Carubv10002914m.g, Carubv10002924m.g, Carubv10002926m.g, Carubv10002931m.g, Carubv10002932m.g, Carubv10002934m.g, Carubv10002939m.g,
Carubv10002942m.g, Carubv10002946m.g, Carubv10002949m.g, Carubv10002950m.g, Carubv10002951m.g, Carubv10002956m.g, Carubv10002964m.g, Carubv10002965m.g, Carubv10002973m.g, Carubv10002978m.g, Carubv10002981m.g, Carubv10002985m.g, Carubv10002987m.g, Carubv10002990m.g, Carubv10002993m.g, Carubv10002996m.g, Carubv10003004m.g, Carubv10003005m.g, Carubv10003016m.g, Carubv10003017m.g, Carubv10003022m.g, Carubv10003028m.g, Carubv10003037m.g, Carubv10003042m.g, Carubv10003057m.g,
Carubv10003062m.g, Carubv10003063m.g, Carubv10003064m.g, Carubv10003065m.g, Carubv10003069m.g, Carubv10003071m.g, Carubv10003075m.g, Carubv10003079m.g, Carubv10003083m.g, Carubv10003092m.g, Carubv10003093m.g, Carubv10003094m.g, Carubv10003097m.g, Carubv10003100m.g, Carubv10003106m.g, Carubv10003108m.g, Carubv10003113m.g, Carubv10003117m.g, Carubv10003119m.g, Carubv10003122m.g, Carubv10003125m.g, Carubv10003127m.g, Carubv10003130m.g, Carubv10003140m.g, Carubv10003147m.g,
Carubv10003150m.g, Carubv10003155m.g, Carubv10003169m.g, Carubv10003171m.g, Carubv10003175m.g, Carubv10003176m.g, Carubv10003183m.g, Carubv10003185m.g, Carubv10003187m.g, Carubv10003193m.g, Carubv10003196m.g, Carubv10003198m.g, Carubv10003199m.g, Carubv10003200m.g, Carubv10003201m.g, Carubv10003202m.g, Carubv10003204m.g, Carubv10003205m.g, Carubv10003206m.g, Carubv10003211m.g, Carubv10003214m.g, Carubv10003224m.g, Carubv10003225m.g, Carubv10003227m.g, Carubv10003233m.g,
Carubv10003236m.g, Carubv10003238m.g, Carubv10003241m.g, Carubv10003252m.g, Carubv10003253m.g, Carubv10003262m.g, Carubv10003273m.g, Carubv10003275m.g, Carubv10003279m.g, Carubv10003280m.g, Carubv10003290m.g, Carubv10003299m.g, Carubv10003301m.g, Carubv10003306m.g, Carubv10003308m.g, Carubv10003314m.g, Carubv10003317m.g, Carubv10003319m.g, Carubv10003320m.g, Carubv10003321m.g, Carubv10003322m.g, Carubv10003325m.g, Carubv10003326m.g, Carubv10003341m.g, Carubv10003348m.g,
Carubv10003358m.g, Carubv10003370m.g, Carubv10003371m.g, Carubv10003372m.g, Carubv10003381m.g, Carubv10003392m.g, Carubv10003396m.g, Carubv10003402m.g, Carubv10003404m.g, Carubv10003406m.g, Carubv10003455m.g, Carubv10003458m.g, Carubv10003460m.g, Carubv10003465m.g, Carubv10003466m.g, Carubv10003471m.g, Carubv10003474m.g, Carubv10003476m.g, Carubv10003479m.g, Carubv10003484m.g, Carubv10003486m.g, Carubv10003489m.g, Carubv10003492m.g, Carubv10003494m.g, Carubv10003497m.g,
Carubv10003503m.g, Carubv10003505m.g, Carubv10003507m.g, Carubv10003509m.g, Carubv10003513m.g, Carubv10003515m.g, Carubv10003527m.g, Carubv10003540m.g, Carubv10003547m.g, Carubv10003565m.g, Carubv10003567m.g, Carubv10003571m.g, Carubv10003581m.g, Carubv10003583m.g, Carubv10003584m.g, Carubv10003586m.g, Carubv10003592m.g, Carubv10003594m.g, Carubv10003603m.g, Carubv10003608m.g, Carubv10003610m.g, Carubv10003611m.g, Carubv10003617m.g, Carubv10003618m.g, Carubv10003621m.g,
Carubv10003623m.g, Carubv10003631m.g, Carubv10003634m.g, Carubv10003637m.g, Carubv10003641m.g, Carubv10003644m.g, Carubv10003646m.g, Carubv10003647m.g, Carubv10003648m.g, Carubv10003651m.g, Carubv10003660m.g, Carubv10003661m.g, Carubv10003664m.g, Carubv10003675m.g, Carubv10003677m.g, Carubv10003679m.g, Carubv10003687m.g, Carubv10003691m.g, Carubv10003702m.g, Carubv10003703m.g, Carubv10003705m.g, Carubv10003706m.g, Carubv10003707m.g, Carubv10003709m.g, Carubv10003712m.g,
Carubv10003716m.g, Carubv10003717m.g, Carubv10003722m.g, Carubv10003723m.g, Carubv10003724m.g, Carubv10003730m.g, Carubv10003732m.g, Carubv10003740m.g, Carubv10003741m.g, Carubv10003748m.g, Carubv10003749m.g, Carubv10003757m.g, Carubv10003758m.g, Carubv10003760m.g, Carubv10003764m.g, Carubv10003766m.g, Carubv10003767m.g, Carubv10003768m.g, Carubv10003778m.g, Carubv10003785m.g, Carubv10003788m.g, Carubv10003789m.g, Carubv10003798m.g, Carubv10003799m.g, Carubv10003803m.g,
Carubv10003811m.g, Carubv10003815m.g, Carubv10003818m.g, Carubv10003824m.g, Carubv10003831m.g, Carubv10003832m.g, Carubv10003843m.g, Carubv10003844m.g, Carubv10003845m.g, Carubv10003854m.g, Carubv10003856m.g, Carubv10003857m.g, Carubv10003859m.g, Carubv10003869m.g, Carubv10003895m.g, Carubv10003902m.g, Carubv10003908m.g, Carubv10003911m.g, Carubv10003915m.g, Carubv10003918m.g, Carubv10003921m.g, Carubv10003928m.g, Carubv10003941m.g, Carubv10003979m.g, Carubv10003982m.g,
Carubv10003985m.g, Carubv10003988m.g, Carubv10003989m.g, Carubv10003998m.g, Carubv10004004m.g, Carubv10004005m.g, Carubv10004006m.g, Carubv10004009m.g, Carubv10004014m.g, Carubv10004015m.g, Carubv10004017m.g, Carubv10004018m.g, Carubv10004029m.g, Carubv10004035m.g, Carubv10004039m.g, Carubv10004040m.g, Carubv10004041m.g, Carubv10004050m.g, Carubv10004059m.g, Carubv10004060m.g, Carubv10004061m.g, Carubv10004075m.g, Carubv10004077m.g, Carubv10004082m.g, Carubv10004084m.g,
Carubv10004085m.g, Carubv10004087m.g, Carubv10004091m.g, Carubv10004092m.g, Carubv10004094m.g, Carubv10004096m.g, Carubv10004097m.g, Carubv10004100m.g, Carubv10004102m.g, Carubv10004103m.g, Carubv10004105m.g, Carubv10004107m.g, Carubv10004110m.g, Carubv10004111m.g, Carubv10004115m.g, Carubv10004117m.g, Carubv10004120m.g, Carubv10004125m.g, Carubv10004128m.g, Carubv10004132m.g, Carubv10004137m.g, Carubv10004140m.g, Carubv10004145m.g, Carubv10004147m.g, Carubv10004149m.g,
Carubv10004156m.g, Carubv10004158m.g, Carubv10004160m.g, Carubv10004163m.g, Carubv10004170m.g, Carubv10004176m.g, Carubv10004178m.g, Carubv10004179m.g, Carubv10004181m.g, Carubv10004184m.g, Carubv10004188m.g, Carubv10004189m.g, Carubv10004212m.g, Carubv10004213m.g, Carubv10004214m.g, Carubv10004216m.g, Carubv10004223m.g, Carubv10004234m.g, Carubv10004243m.g, Carubv10004244m.g, Carubv10004247m.g, Carubv10004254m.g, Carubv10004255m.g, Carubv10004257m.g, Carubv10004260m.g,
Carubv10004261m.g, Carubv10004271m.g, Carubv10004273m.g, Carubv10004279m.g, Carubv10004284m.g, Carubv10004296m.g, Carubv10004302m.g, Carubv10004303m.g, Carubv10004308m.g, Carubv10004309m.g, Carubv10004312m.g, Carubv10004313m.g, Carubv10004319m.g, Carubv10004321m.g, Carubv10004322m.g, Carubv10004325m.g, Carubv10004328m.g, Carubv10004329m.g, Carubv10004330m.g, Carubv10004339m.g, Carubv10004345m.g, Carubv10004350m.g, Carubv10004352m.g, Carubv10004356m.g, Carubv10004359m.g,
Carubv10004360m.g, Carubv10004361m.g, Carubv10004365m.g, Carubv10004366m.g, Carubv10004367m.g, Carubv10004371m.g, Carubv10004375m.g, Carubv10004376m.g, Carubv10004381m.g, Carubv10004382m.g, Carubv10004392m.g, Carubv10004395m.g, Carubv10004399m.g, Carubv10004404m.g, Carubv10004412m.g, Carubv10004414m.g, Carubv10004416m.g, Carubv10004419m.g, Carubv10004421m.g, Carubv10004437m.g, Carubv10004439m.g, Carubv10004448m.g, Carubv10004449m.g, Carubv10004450m.g, Carubv10004454m.g,
Carubv10004463m.g, Carubv10004465m.g, Carubv10004467m.g, Carubv10004468m.g, Carubv10004470m.g, Carubv10004479m.g, Carubv10004481m.g, Carubv10004482m.g, Carubv10004488m.g, Carubv10004498m.g, Carubv10004500m.g, Carubv10004502m.g, Carubv10004508m.g, Carubv10004510m.g, Carubv10004511m.g, Carubv10004512m.g, Carubv10004517m.g, Carubv10004518m.g, Carubv10004519m.g, Carubv10004522m.g, Carubv10004524m.g, Carubv10004527m.g, Carubv10004534m.g, Carubv10004535m.g, Carubv10004542m.g,
Carubv10004543m.g, Carubv10004547m.g, Carubv10004548m.g, Carubv10004549m.g, Carubv10004553m.g, Carubv10004559m.g, Carubv10004561m.g, Carubv10004569m.g, Carubv10004573m.g, Carubv10004584m.g, Carubv10004591m.g, Carubv10004601m.g, Carubv10004605m.g, Carubv10004609m.g, Carubv10004611m.g, Carubv10004613m.g, Carubv10004615m.g, Carubv10004616m.g, Carubv10004617m.g, Carubv10004621m.g, Carubv10004624m.g, Carubv10004627m.g, Carubv10004628m.g, Carubv10004629m.g, Carubv10004636m.g,
Carubv10004640m.g, Carubv10004643m.g, Carubv10004644m.g, Carubv10004650m.g, Carubv10004651m.g, Carubv10004652m.g, Carubv10004653m.g, Carubv10004657m.g, Carubv10004661m.g, Carubv10004670m.g, Carubv10004674m.g, Carubv10004677m.g, Carubv10004681m.g, Carubv10004684m.g, Carubv10004685m.g, Carubv10004706m.g, Carubv10004707m.g, Carubv10004713m.g, Carubv10004719m.g, Carubv10004730m.g, Carubv10004731m.g, Carubv10004732m.g, Carubv10004733m.g, Carubv10004734m.g, Carubv10004735m.g,
Carubv10004743m.g, Carubv10004746m.g, Carubv10004747m.g, Carubv10004749m.g, Carubv10004750m.g, Carubv10004754m.g, Carubv10004758m.g, Carubv10004761m.g, Carubv10004765m.g, Carubv10004767m.g, Carubv10004774m.g, Carubv10004776m.g, Carubv10004784m.g, Carubv10004789m.g, Carubv10004791m.g, Carubv10004798m.g, Carubv10004801m.g, Carubv10004802m.g, Carubv10004805m.g, Carubv10004806m.g, Carubv10004814m.g, Carubv10004815m.g, Carubv10004819m.g, Carubv10004823m.g, Carubv10004825m.g,
Carubv10004843m.g, Carubv10004845m.g, Carubv10004849m.g, Carubv10004855m.g, Carubv10004859m.g, Carubv10004861m.g, Carubv10004863m.g, Carubv10004867m.g, Carubv10004871m.g, Carubv10004883m.g, Carubv10004884m.g, Carubv10004885m.g, Carubv10004886m.g, Carubv10004887m.g, Carubv10004889m.g, Carubv10004890m.g, Carubv10004895m.g, Carubv10004905m.g, Carubv10004909m.g, Carubv10004910m.g, Carubv10004914m.g, Carubv10004920m.g, Carubv10004923m.g, Carubv10004926m.g, Carubv10004928m.g,
Carubv10004930m.g, Carubv10004933m.g, Carubv10004935m.g, Carubv10004938m.g, Carubv10004945m.g, Carubv10004947m.g, Carubv10004948m.g, Carubv10004949m.g, Carubv10004950m.g, Carubv10004951m.g, Carubv10004954m.g, Carubv10004957m.g, Carubv10004959m.g, Carubv10004968m.g, Carubv10004974m.g, Carubv10004984m.g, Carubv10004986m.g, Carubv10004995m.g, Carubv10004998m.g, Carubv10005004m.g, Carubv10005011m.g, Carubv10005013m.g, Carubv10005014m.g, Carubv10005015m.g, Carubv10005019m.g,
Carubv10005020m.g, Carubv10005024m.g, Carubv10005028m.g, Carubv10005030m.g, Carubv10005033m.g, Carubv10005034m.g, Carubv10005035m.g, Carubv10005036m.g, Carubv10005039m.g, Carubv10005042m.g, Carubv10005047m.g, Carubv10005048m.g, Carubv10005049m.g, Carubv10005051m.g, Carubv10005052m.g, Carubv10005054m.g, Carubv10005058m.g, Carubv10005060m.g, Carubv10005069m.g, Carubv10005071m.g, Carubv10005074m.g, Carubv10005081m.g, Carubv10005083m.g, Carubv10005085m.g, Carubv10005087m.g,
Carubv10005099m.g, Carubv10005100m.g, Carubv10005109m.g, Carubv10005113m.g, Carubv10005116m.g, Carubv10005119m.g, Carubv10005120m.g, Carubv10005121m.g, Carubv10005126m.g, Carubv10005127m.g, Carubv10005129m.g, Carubv10005131m.g, Carubv10005132m.g, Carubv10005142m.g, Carubv10005144m.g, Carubv10005151m.g, Carubv10005160m.g, Carubv10005165m.g, Carubv10005169m.g, Carubv10005179m.g, Carubv10005180m.g, Carubv10005182m.g, Carubv10005186m.g, Carubv10005194m.g, Carubv10005195m.g,
Carubv10005196m.g, Carubv10005200m.g, Carubv10005201m.g, Carubv10005203m.g, Carubv10005205m.g, Carubv10005212m.g, Carubv10005213m.g, Carubv10005215m.g, Carubv10005221m.g, Carubv10005222m.g, Carubv10005228m.g, Carubv10005229m.g, Carubv10005230m.g, Carubv10005233m.g, Carubv10005240m.g, Carubv10005243m.g, Carubv10005244m.g, Carubv10005247m.g, Carubv10005254m.g, Carubv10005258m.g, Carubv10005260m.g, Carubv10005261m.g, Carubv10005280m.g, Carubv10005282m.g, Carubv10005283m.g,
Carubv10005285m.g, Carubv10005297m.g, Carubv10005300m.g, Carubv10005303m.g, Carubv10005309m.g, Carubv10005312m.g, Carubv10005320m.g, Carubv10005322m.g, Carubv10005327m.g, Carubv10005328m.g, Carubv10005329m.g, Carubv10005330m.g, Carubv10005341m.g, Carubv10005342m.g, Carubv10005352m.g, Carubv10005353m.g, Carubv10005366m.g, Carubv10005369m.g, Carubv10005370m.g, Carubv10005371m.g, Carubv10005373m.g, Carubv10005375m.g, Carubv10005382m.g, Carubv10005388m.g, Carubv10005396m.g,
Carubv10005401m.g, Carubv10005402m.g, Carubv10005406m.g, Carubv10005408m.g, Carubv10005413m.g, Carubv10005417m.g, Carubv10005422m.g, Carubv10005426m.g, Carubv10005431m.g, Carubv10005434m.g, Carubv10005436m.g, Carubv10005441m.g, Carubv10005442m.g, Carubv10005458m.g, Carubv10005460m.g, Carubv10005461m.g, Carubv10005464m.g, Carubv10005467m.g, Carubv10005478m.g, Carubv10005479m.g, Carubv10005484m.g, Carubv10005489m.g, Carubv10005494m.g, Carubv10005495m.g, Carubv10005497m.g

Regulon: Carubv10018534m.g targets
